L-phenylalanine degradation in Saccharopolyspora rhizosphaerae

Class: Amino-acid degradation. Proteins placed by automatic annotation (unreviewed entries).

Other members. Genes: EIL87_22890 (A0A3R8NV99)
